A KEGG organism pathway
Organism: Auricularia subglabra (Eukaryotes > Fungi > Basidiomycetes > Agaricomycetes)
Projected from a reference pathway through KEGG orthologs, so not all of it need apply to this organism.

[Reactions]
  L-Tyrosine => L-Tyrosyl-tRNA(Tyr). ATP + L-Tyrosine + tRNA(Tyr) <=> AMP + Diphosphate + L-Tyrosyl-tRNA(Tyr) (R02918, EC 6.1.1.1). Catalysed by tyrosyl-tRNA synthetase: AURDEDRAFT_116595, AURDEDRAFT_55167.
  L-Alanine => L-Alanyl-tRNA. ATP + L-Alanine + tRNA(Ala) <=> AMP + Diphosphate + L-Alanyl-tRNA (R03038, EC 6.1.1.7). Catalysed by alanyl-tRNA synthetase: AURDEDRAFT_116636.
  L-Arginine => L-Arginyl-tRNA(Arg). ATP + L-Arginine + tRNA(Arg) <=> AMP + Diphosphate + L-Arginyl-tRNA(Arg) (R03646, EC 6.1.1.19). Catalysed by arginyl-tRNA synthetase: AURDEDRAFT_116004, AURDEDRAFT_172492, AURDEDRAFT_187725.
  L-Asparagine => L-Asparaginyl-tRNA(Asn). ATP + L-Asparagine + tRNA(Asn) <=> AMP + Diphosphate + L-Asparaginyl-tRNA(Asn) (R03648, EC 6.1.1.22). Catalysed by asparaginyl-tRNA synthetase: AURDEDRAFT_115238, AURDEDRAFT_117427.
  L-Asparaginyl-tRNA(Asn) => L-Aspartyl-tRNA(Asn). L-Asparaginyl-tRNA(Asn) + L-Glutamate + Orthophosphate + ADP <=> L-Aspartyl-tRNA(Asn) + L-Glutamine + ATP + H2O (R04212, EC 6.3.5.6). Catalysed by aspartyl-tRNA(Asn)/glutamyl-tRNA(Gln) amidotransferase subunit B: AURDEDRAFT_80220.
  L-Cysteine => L-Cysteinyl-tRNA(Cys). ATP + L-Cysteine + tRNA(Cys) <=> AMP + Diphosphate + L-Cysteinyl-tRNA(Cys) (R03650, EC 6.1.1.16). Catalysed by cysteinyl-tRNA synthetase: AURDEDRAFT_140124.
  L-Glutamine => Glutaminyl-tRNA. ATP + L-Glutamine + tRNA(Gln) <=> AMP + Diphosphate + Glutaminyl-tRNA (R03652, EC 6.1.1.18). Catalysed by glutaminyl-tRNA synthetase: AURDEDRAFT_101712.
  Glutaminyl-tRNA => L-Glutamyl-tRNA(Gln). Glutaminyl-tRNA + L-Glutamate + Orthophosphate + ADP <=> L-Glutamyl-tRNA(Gln) + L-Glutamine + ATP + H2O (R03905, EC 6.3.5.7). Catalysed by aspartyl-tRNA(Asn)/glutamyl-tRNA(Gln) amidotransferase subunit B: AURDEDRAFT_80220.
  Glycine => Glycyl-tRNA(Gly). ATP + Glycine + tRNA(Gly) <=> AMP + Diphosphate + Glycyl-tRNA(Gly) (R03654, EC 6.1.1.14). Catalysed by glycyl-tRNA synthetase: AURDEDRAFT_89958.
  L-Histidine => L-Histidyl-tRNA(His). ATP + L-Histidine + tRNA(His) <=> AMP + Diphosphate + L-Histidyl-tRNA(His) (R03655, EC 6.1.1.21). Catalysed by histidyl-tRNA synthetase: AURDEDRAFT_117393, AURDEDRAFT_140250, AURDEDRAFT_178478.
  L-Isoleucine => L-Isoleucyl-tRNA(Ile). ATP + L-Isoleucine + tRNA(Ile) <=> AMP + Diphosphate + L-Isoleucyl-tRNA(Ile) (R03656, EC 6.1.1.5). Catalysed by isoleucyl-tRNA synthetase: AURDEDRAFT_110236, AURDEDRAFT_114918.
  L-Leucine => L-Leucyl-tRNA. ATP + L-Leucine + tRNA(Leu) <=> AMP + Diphosphate + L-Leucyl-tRNA (R03657, EC 6.1.1.4). Catalysed by leucyl-tRNA synthetase: AURDEDRAFT_114654.
  L-Lysine => L-Lysyl-tRNA. ATP + L-Lysine + tRNA(Lys) <=> AMP + Diphosphate + L-Lysyl-tRNA (R03658, EC 6.1.1.6). Catalysed by lysyl-tRNA synthetase, class II: AURDEDRAFT_97671.
  L-Methionine => L-Methionyl-tRNA. ATP + L-Methionine + tRNA(Met) <=> AMP + Diphosphate + L-Methionyl-tRNA (R03659, EC 6.1.1.10). Catalysed by methionyl-tRNA synthetase: AURDEDRAFT_150684.
  L-Methionyl-tRNA + 10-Formyltetrahydrofolate <=> Tetrahydrofolate + N-Formylmethionyl-tRNA (R03940, EC 2.1.2.9). Catalysed by methionyl-tRNA formyltransferase: AURDEDRAFT_83629.
  L-Phenylalanine => L-Phenylalanyl-tRNA(Phe). ATP + L-Phenylalanine + tRNA(Phe) <=> AMP + Diphosphate + L-Phenylalanyl-tRNA(Phe) (R03660, EC 6.1.1.20). Catalysed by phenylalanyl-tRNA synthetase alpha chain: AURDEDRAFT_110475, AURDEDRAFT_88294; phenylalanyl-tRNA synthetase beta chain: AURDEDRAFT_110479.
  L-Proline => L-Prolyl-tRNA(Pro). ATP + L-Proline + tRNA(Pro) <=> AMP + Diphosphate + L-Prolyl-tRNA(Pro) (R03661, EC 6.1.1.15). Catalysed by prolyl-tRNA synthetase: AURDEDRAFT_109979.
  L-Serine => L-Seryl-tRNA(Ser). ATP + L-Serine + tRNA(Ser) <=> AMP + Diphosphate + L-Seryl-tRNA(Ser) (R03662, EC 6.1.1.11). Catalysed by seryl-tRNA synthetase: AURDEDRAFT_116167, AURDEDRAFT_117523, AURDEDRAFT_134777.
  L-Threonine => L-Threonyl-tRNA(Thr). ATP + L-Threonine + tRNA(Thr) <=> AMP + Diphosphate + L-Threonyl-tRNA(Thr) (R03663, EC 6.1.1.3). Catalysed by threonyl-tRNA synthetase: AURDEDRAFT_113178.
  L-Tryptophan => L-Tryptophanyl-tRNA(Trp). ATP + L-Tryptophan + tRNA(Trp) <=> AMP + Diphosphate + L-Tryptophanyl-tRNA(Trp) (R03664, EC 6.1.1.2). Catalysed by tryptophanyl-tRNA synthetase: AURDEDRAFT_113798, AURDEDRAFT_136010.
  L-Valine => L-Valyl-tRNA(Val). ATP + L-Valine + tRNA(Val) <=> AMP + Diphosphate + L-Valyl-tRNA(Val) (R03665, EC 6.1.1.9). Catalysed by valyl-tRNA synthetase: AURDEDRAFT_111494.
  L-Aspartate => L-Aspartyl-tRNA(Asp). tRNA(Asp) + L-Aspartate + ATP <=> L-Aspartyl-tRNA(Asp) + Diphosphate + AMP (R05577, EC 6.1.1.12). Catalysed by aspartyl-tRNA synthetase: AURDEDRAFT_110577; aspartyl-tRNA synthetase: AURDEDRAFT_98603; ergosteryl-3beta-O-L-aspartate synthase: AURDEDRAFT_143959.
  L-Glutamate => L-Glutamyl-tRNA(Glu). tRNA(Glu) + L-Glutamate + ATP <=> L-Glutamyl-tRNA(Glu) + Diphosphate + AMP (R05578, EC 6.1.1.17). Catalysed by glutamyl-tRNA synthetase: AURDEDRAFT_149006, AURDEDRAFT_77371, AURDEDRAFT_94653.
  L-Serine => L-Seryl-tRNA(Sec). ATP + L-Serine + tRNA(Sec) <=> AMP + Diphosphate + L-Seryl-tRNA(Sec) (R08218, EC 6.1.1.11). Catalysed by seryl-tRNA synthetase: AURDEDRAFT_116167, AURDEDRAFT_117523, AURDEDRAFT_134777.

[Other genes on the map]
  AURDEDRAFT_t11: tRNA-Ala [K14218]
  AURDEDRAFT_t120: tRNA-Ala [K14218]
  AURDEDRAFT_t14: tRNA-Ala [K14218]
  AURDEDRAFT_t46: tRNA-Ala [K14218]
  AURDEDRAFT_t5: tRNA-Ala [K14218]
  AURDEDRAFT_t55: tRNA-Ala [K14218]
  AURDEDRAFT_t56: tRNA-Ala [K14218]
  AURDEDRAFT_t57: tRNA-Ala [K14218]
  AURDEDRAFT_t6: tRNA-Ala [K14218]
  AURDEDRAFT_t105: tRNA-Arg [K14219]
  AURDEDRAFT_t109: tRNA-Arg [K14219]
  AURDEDRAFT_t128: tRNA-Arg [K14219]
  AURDEDRAFT_t187: tRNA-Arg [K14219]
  AURDEDRAFT_t188: tRNA-Arg [K14219]
  AURDEDRAFT_t203: tRNA-Arg [K14219]
  AURDEDRAFT_t205: tRNA-Arg [K14219]
  AURDEDRAFT_t206: tRNA-Arg [K14219]
  AURDEDRAFT_t124: tRNA-Asn [K14220]
  AURDEDRAFT_t215: tRNA-Asn [K14220]
  AURDEDRAFT_t93: tRNA-Asn [K14220]
  AURDEDRAFT_t106: tRNA-Gln [K14223]
  AURDEDRAFT_t121: tRNA-Gln [K14223]
  AURDEDRAFT_t122: tRNA-Gln [K14223]
  AURDEDRAFT_t134: tRNA-Gln [K14223]
  AURDEDRAFT_t69: tRNA-Gln [K14223]
  AURDEDRAFT_t111: tRNA-Glu [K14224]
  AURDEDRAFT_t116: tRNA-Glu [K14224]
  AURDEDRAFT_t158: tRNA-Glu [K14224]
  AURDEDRAFT_t160: tRNA-Glu [K14224]
  AURDEDRAFT_t167: tRNA-Glu [K14224]
  AURDEDRAFT_t186: tRNA-Glu [K14224]
  AURDEDRAFT_t52: tRNA-Glu [K14224]
  AURDEDRAFT_t60: tRNA-Glu [K14224]
  AURDEDRAFT_t70: tRNA-Glu [K14224]
  AURDEDRAFT_t103: tRNA-Gly [K14225]
  AURDEDRAFT_t125: tRNA-Gly [K14225]
  AURDEDRAFT_t126: tRNA-Gly [K14225]
  AURDEDRAFT_t127: tRNA-Gly [K14225]
  AURDEDRAFT_t155: tRNA-Gly [K14225]
  AURDEDRAFT_t156: tRNA-Gly [K14225]
  AURDEDRAFT_t16: tRNA-Gly [K14225]
  AURDEDRAFT_t190: tRNA-Gly [K14225]
  AURDEDRAFT_t28: tRNA-Gly [K14225]
  AURDEDRAFT_t43: tRNA-Gly [K14225]
  AURDEDRAFT_t66: tRNA-Gly [K14225]
  AURDEDRAFT_t8: tRNA-Ile [K14227]
  AURDEDRAFT_t102: tRNA-Leu [K14228]
  AURDEDRAFT_t113: tRNA-Leu [K14228]
  AURDEDRAFT_t150: tRNA-Leu [K14228]
  AURDEDRAFT_t198: tRNA-Leu [K14228]
  AURDEDRAFT_t29: tRNA-Leu [K14228]
  AURDEDRAFT_t49: tRNA-Leu [K14228]
  AURDEDRAFT_t72: tRNA-Leu [K14228]
  AURDEDRAFT_t73: tRNA-Leu [K14228]
  AURDEDRAFT_t10: tRNA-Lys [K14229]
  AURDEDRAFT_t144: tRNA-Lys [K14229]
  AURDEDRAFT_t207: tRNA-Lys [K14229]
  AURDEDRAFT_t4: tRNA-Lys [K14229]
  AURDEDRAFT_t40: tRNA-Lys [K14229]
  AURDEDRAFT_t42: tRNA-Lys [K14229]
  AURDEDRAFT_t175: tRNA-Met [K14230]
  AURDEDRAFT_t211: tRNA-Met [K14230]
  AURDEDRAFT_t27: tRNA-Met [K14230]
  AURDEDRAFT_t3: tRNA-Met [K14230]
  AURDEDRAFT_t45: tRNA-Met [K14230]
  AURDEDRAFT_t191: tRNA-Phe [K14231]
  AURDEDRAFT_t192: tRNA-Phe [K14231]
  AURDEDRAFT_t204: tRNA-Phe [K14231]
  AURDEDRAFT_t41: tRNA-Phe [K14231]
  AURDEDRAFT_t108: tRNA-Pro [K14232]
  AURDEDRAFT_t110: tRNA-Pro [K14232]
  AURDEDRAFT_t136: tRNA-Pro [K14232]
  AURDEDRAFT_t138: tRNA-Pro [K14232]
  AURDEDRAFT_t139: tRNA-Pro [K14232]
  AURDEDRAFT_t214: tRNA-Pro [K14232]
  AURDEDRAFT_t30: tRNA-Pro [K14232]
  AURDEDRAFT_t34: tRNA-Pro [K14232]
  AURDEDRAFT_t107: tRNA-Ser [K14233]
  AURDEDRAFT_t135: tRNA-Ser [K14233]
  AURDEDRAFT_t18: tRNA-Ser [K14233]
  AURDEDRAFT_t26: tRNA-Ser [K14233]
  AURDEDRAFT_t32: tRNA-Ser [K14233]
  AURDEDRAFT_t44: tRNA-Ser [K14233]
  AURDEDRAFT_t86: tRNA-Ser [K14233]
  AURDEDRAFT_t9: tRNA-Ser [K14233]
  AURDEDRAFT_t210: tRNA-Thr [K14234]
  AURDEDRAFT_t63: tRNA-Thr [K14234]
  AURDEDRAFT_t65: tRNA-Thr [K14234]
  AURDEDRAFT_t7: tRNA-Thr [K14234]
  AURDEDRAFT_t81: tRNA-Thr [K14234]
  AURDEDRAFT_t85: tRNA-Thr [K14234]
  AURDEDRAFT_t12: tRNA-Val [K14237]
  AURDEDRAFT_t176: tRNA-Val [K14237]
  AURDEDRAFT_t177: tRNA-Val [K14237]
  AURDEDRAFT_t54: tRNA-Val [K14237]

Name of this pathway: Aminoacyl-tRNA biosynthesis - Auricularia subglabra
KEGG pathway adl00970
Class: Genetic Information Processing > Translation
